L-cysteine biosynthesis in Olsenella uli DSM 7084

Class: Amino-acid biosynthesis. Proteins placed by automatic annotation (unreviewed entries).

Sub-pathway: L-cysteine from L-serine
Step 1 of 2: serine O-acetyltransferase (EC 2.3.1.30). Genes: Olsu_1176 (E1QVY3)
  L-serine + acetyl-CoA = O-acetyl-L-serine + CoA [RHEA:24560]
